Organism: Solanum lycopersicum
Source: MapMan bin assignment (MapMan store resource 539)

Genes assigned to this bin (1):
- LOC101249559 (histidine-containing phosphotransfer protein 1)

MapMan bin: Chromatin organisation > post-translational histone modification > histone acetylation > HD1-type histone deacetylase family > class-I histone deacetylase activities > HHP1-HDA6 histone deacetylation complex > component MBD1/4
Identifier: 12.3.2.3.1.3.3
Parent bin: Chromatin organisation > post-translational histone modification > histone acetylation > HD1-type histone deacetylase family > class-I histone deacetylase activities > HHP1-HDA6 histone deacetylation complex
